EMBL GEMs Roseivivax atlanticus 22II s10s: Lipids
Organism: Roseivivax atlanticus 22II s10s
6 reactions and 3 genes.
The model file names no subsystems; reactions are grouped by the subsystem or pathway that their identifiers have in BiGG, VMH, KEGG or MetaCyc, so a group may be only a fragment of its pathway.

1. Acetyl CoA C acyltransferase  decanoyl CoA, EC 2.3.1.16
   Acetyl-CoA + Decanoyl CoA ⇌ 3-Oxododecanoyl-CoA + CoA  (cytosol)

2. Acetyl CoA C acyltransferase  dodecanoyl CoA
   Acetyl-CoA + Dodecanoyl CoA n C120CoA ⇌ 3-Oxotetradecanoyl-CoA + CoA  (cytosol)

3. Acyl CoA dehydrogenase  2 methylbutnoyl CoA, EC 1.3.99.2
   O2 + 2 2-Methylbutanoyl-CoA → 2 H2O + 2 Trans-2-Methylbut-2-enoyl-CoA  (cytosol)
   Genes: WP_043841917.1

4. Acyl CoA dehydrogenase  decanoyl CoA, EC 1.1.1, 1.3.99.3
   NAD+ + Decanoyl CoA ⇌ Trans-Dec-2-enoyl-CoA + H+ + NADH  (cytosol)
   Genes: WP_043841917.1

5. Acyl CoA dehydrogenase  dodecanoyl CoA
   NAD+ + Dodecanoyl CoA n C120CoA ⇌ H+ + NADH + Trans Dodec 2 enoyl CoA  (cytosol)
   Genes: WP_043841917.1

6. B-ketoacyl synthetase (n-C14:0), EC 2.3.1.41
   Acetyl-CoA + 17 H+ + 6 Malonyl-CoA + 12 NADPH → 6 CO2 + 7 CoA + 5 H2O + 12 NADP+ + Tetradecanoate (n-C14:0)  (cytosol)
   Genes: WP_043841155.1 and WP_043842417.1

Genes: WP_043841917.1, WP_043841155.1, WP_043842417.1